5-phospho-alpha-D-ribose 1-diphosphate biosynthesis in Legionella shakespearei DSM 23087

Class: Metabolic intermediate biosynthesis. Proteins placed by automatic annotation (unreviewed entries).

Sub-pathway: 5-phospho-alpha-D-ribose 1-diphosphate from D-ribose 5-phosphate (route I)
Step 1 of 1: ribose-phosphate diphosphokinase (EC 2.7.6.1). Genes: prs (Lsha_1812, A0A0W0YTS5)
  D-ribose 5-phosphate + ATP = 5-phospho-alpha-D-ribose 1-diphosphate + AMP + H(+) [RHEA:15609]

Not placed at a step:
Member: phosphopentomutase (EC 5.4.2.7). Genes: deoB (Lsha_2804, A0A0W0YHM3)
  alpha-D-ribose 1-phosphate = D-ribose 5-phosphate [RHEA:18793]
  2-deoxy-alpha-D-ribose 1-phosphate = 2-deoxy-D-ribose 5-phosphate [RHEA:27658]
